# RNA biosynthesis > RNA polymerase II-dependent transcription > transcription initiation > TFIIe basal transcription factor heterodimer > subunit alpha

Organism: Setaria viridis
Source: MapMan bin assignment (PLAZA 5.0)

Genes assigned to this bin (3):
- LOC117839316 (uncharacterized LOC117839316)
- LOC117852767 (uncharacterized LOC117852767)
- LOC117863086 (transcription factor efuD)

Identifier: 15.3.3.3.1
Parent bin: RNA biosynthesis > RNA polymerase II-dependent transcription > transcription initiation > TFIIe basal transcription factor heterodimer
